Protein biosynthesis > organelle machinery > mitochondrial ribosome > large ribosomal subunit proteome > component mtRPL9
Triticum turgidum, MapMan bin assignment (PLAZA 5.0)

Identifier: 17.7.1.1.9
Parent bin: Protein biosynthesis > organelle machinery > mitochondrial ribosome > large ribosomal subunit proteome

Genes assigned to this bin (1):
- TRITD7Av1G003210
